Organism: Aspergillus avenaceus. Proteins placed by automatic annotation (unreviewed entries).

Sub-pathway: succinate from succinyl-CoA (ligase route)
Step 1 of 1: succinate--CoA ligase (ADP-forming) (EC 6.2.1.5). Genes: BDV25DRAFT_145572 (A0A5N6TE23), BDV25DRAFT_165095 (A0A5N6TFY3)
  succinate + ATP + CoA = succinyl-CoA + ADP + phosphate [RHEA:17661]

Sub-pathway: fumarate from succinate (eukaryal route)
Step 1 of 1: succinate dehydrogenase (EC 1.3.5.1). Genes: BDV25DRAFT_164941 (A0A5N6TG77), BDV25DRAFT_147736 (A0A5N6U7B5)
  a quinone + succinate = fumarate + a quinol [RHEA:40523]

Pathway: tricarboxylic acid cycle (carbohydrate metabolism) in Aspergillus avenaceus.
